Glycolysis in Achromobacter arsenitoxydans SY8

Class: Carbohydrate degradation. Proteins placed by automatic annotation (unreviewed entries).

Sub-pathway: D-glyceraldehyde 3-phosphate and glycerone phosphate from D-glucose
Step 2 of 4: glucose-6-phosphate isomerase (EC 5.3.1.9). Genes: pgi (KYC_07945, H0F497), pgi (KYC_22521, H0FCJ5), pgi (KYC_27007, H0FF35)
  alpha-D-glucose 6-phosphate = beta-D-fructose 6-phosphate [RHEA:11816]
Step 4 of 4: fructose-bisphosphate aldolase (EC 4.1.2.13). Genes: KYC_13162 (H0F786)
  beta-D-fructose 1,6-bisphosphate = D-glyceraldehyde 3-phosphate + dihydroxyacetone phosphate [RHEA:14729]

Sub-pathway: D-glyceraldehyde 3-phosphate from glycerone phosphate
Step 1 of 1: triose-phosphate isomerase (EC 5.3.1.1). Genes: tpiA (KYC_09295, H0F517)
  D-glyceraldehyde 3-phosphate = dihydroxyacetone phosphate [RHEA:18585]

Sub-pathway: pyruvate from D-glyceraldehyde 3-phosphate
Step 2 of 5: phosphoglycerate kinase (EC 2.7.2.3). Genes: pgk (KYC_13442, H0F7E2)
  (2R)-3-phosphoglycerate + ATP = (2R)-3-phospho-glyceroyl phosphate + ADP [RHEA:14801]
Step 3 of 5: phosphoglycerate mutase (2,3-diphosphoglycerate-dependent) (EC 5.4.2.11); phosphoglycerate mutase (2,3-diphosphoglycerate-independent) (EC 5.4.2.12). Genes: gpmA (KYC_23303, H0FD01)
  (2R)-2-phosphoglycerate = (2R)-3-phosphoglycerate [RHEA:15901]
Step 4 of 5: phosphopyruvate hydratase (EC 4.2.1.11). Genes: eno (KYC_10863, H0F5X9), eno (KYC_14692, H0F840)
  (2R)-2-phosphoglycerate = phosphoenolpyruvate + H2O [RHEA:10164]
Step 5 of 5: pyruvate kinase (EC 2.7.1.40). Genes: KYC_27738 (H0FFH8)
  pyruvate + ATP = phosphoenolpyruvate + ADP + H(+) [RHEA:18157]
